# O-Antigen nucleotide sugar biosynthesis - Meiothermus taiwanensis
KEGG pathway mtai00541
Organism: Meiothermus taiwanensis (Prokaryotes > Bacteria > Deinococcota > Meiothermus)
Genes are placed on KEGG's reference pathway by orthology. The organism may not use every step.
Class: Metabolism > Glycan biosynthesis and metabolism

dTDP-L-Rha biosynthesis, Glc-1P => dTDP-L-Rha (module M00793, complete in this genome):
(1) D-Glucose 1-phosphate => dTDP-glucose. dTTP + D-Glucose 1-phosphate <=> Diphosphate + dTDP-glucose (R02328, EC 2.7.7.24). Catalysed by glucose-1-phosphate thymidylyltransferase: Mtai_v1c03460, Mtai_v1c09530.
(2) dTDP-glucose => dTDP-4-oxo-6-deoxy-D-glucose. dTDP-glucose <=> dTDP-4-oxo-6-deoxy-D-glucose + H2O (R06513, EC 4.2.1.46). Catalysed by dTDP-glucose 4,6-dehydratase: Mtai_v1c09570.
(3) dTDP-4-oxo-6-deoxy-D-glucose <=> dTDP-4-dehydro-beta-L-rhamnose (R06514, EC 5.1.3.13). Catalysed by dTDP-4-dehydrorhamnose 3,5-epimerase: Mtai_v1c09560.
(4) dTDP-4-dehydro-beta-L-rhamnose => dTDP-L-rhamnose. dTDP-L-rhamnose + NADP+ <=> dTDP-4-dehydro-beta-L-rhamnose + NADPH + H+ (R02777, EC 1.1.1.133). Catalysed by dTDP-4-dehydrorhamnose reductase: Mtai_v1c18590, Mtai_v1c09580.

UDP-ManNAc3NAcA biosynthesis, UDP-GlcNAc => UDP-ManNAc3NAcA (module M01035, partly present):
(1) UDP-N-acetyl-alpha-D-glucosamine => UDP-N-acetyl-2-amino-2-deoxy-D-glucuronate. UDP-N-acetyl-alpha-D-glucosamine + 2 NAD+ + H2O <=> UDP-N-acetyl-2-amino-2-deoxy-D-glucuronate + 2 NADH + 2 H+ (R00421, EC 1.1.1.136). Catalysed by UDP-N-acetyl-D-glucosamine dehydrogenase: Mtai_v1c25010.
(2) UDP-N-acetyl-2-amino-2-deoxy-D-glucuronate => UDP-2-acetamido-2-deoxy-alpha-D-ribo-hex-3-uluronate. UDP-N-acetyl-2-amino-2-deoxy-D-glucuronate + NAD+ <=> UDP-2-acetamido-2-deoxy-alpha-D-ribo-hex-3-uluronate + NADH + H+ (R10140, EC 1.1.1.335). Catalysed by UDP-N-acetyl-2-amino-2-deoxyglucuronate dehydrogenase: Mtai_v1c25020.
(3) UDP-2-acetamido-2-deoxy-alpha-D-ribo-hex-3-uluronate => UDP-2-acetamido-3-amino-2,3-dideoxy-alpha-D-glucuronate. Reaction R10141. No gene is listed for this step.
(4) UDP-2-acetamido-3-amino-2,3-dideoxy-alpha-D-glucuronate => UDP-2,3-diacetamido-2,3-dideoxy-alpha-D-glucuronate. Acetyl-CoA + UDP-2-acetamido-3-amino-2,3-dideoxy-alpha-D-glucuronate <=> CoA + UDP-2,3-diacetamido-2,3-dideoxy-alpha-D-glucuronate (R10100, EC 2.3.1.201). Catalysed by UDP-2-acetamido-3-amino-2,3-dideoxy-glucuronate N-acetyltransferase: Mtai_v1c25030.
(5) UDP-2,3-diacetamido-2,3-dideoxy-alpha-D-glucuronate => UDP-2,3-diacetamido-2,3-dideoxy-alpha-D-mannuronate. Reaction R09600. No gene is listed for this step.

Further reactions:
* UDP-N-acetyl-alpha-D-glucosamine <=> UDP-N-acetyl-D-mannosamine (R00420, EC 5.1.3.14). Catalysed by UDP-N-acetylglucosamine 2-epimerase (non-hydrolysing): Mtai_v1c03110.
* D-Mannose 1-phosphate <=> GDP-mannose. GTP + D-Mannose 1-phosphate <=> Diphosphate + GDP-mannose (R00885, EC 2.7.7.13). Catalysed by mannose-1-phosphate guanylyltransferase / mannose-6-phosphate isomerase: Mtai_v1c09540.
* N-Acetyl-alpha-D-glucosamine 1-phosphate => UDP-N-acetyl-alpha-D-glucosamine. UTP + N-Acetyl-alpha-D-glucosamine 1-phosphate <=> Diphosphate + UDP-N-acetyl-alpha-D-glucosamine (R00416, EC 2.7.7.23). Catalysed by bifunctional UDP-N-acetylglucosamine pyrophosphorylase / glucosamine-1-phosphate N-acetyltransferase: Mtai_v1c11950.

Other genes on the map:
* Mtai_v1c08540: UDP-glucose 4-epimerase [K01784; EC 5.1.3.2]
* Mtai_v1c09620: UDP-galactopyranose mutase [K01854; EC 5.4.99.9]
* Mtai_v1c08120: mannose-6-phosphate isomerase [K01809; EC 5.3.1.8]

Modules complete in this genome:
* dTDP-L-Rha biosynthesis, Glc-1P => dTDP-L-Rha (M00793)
